# Protein biosynthesis > organelle machinery > plastidial ribosome > large ribosomal subunit proteome > component psRPL34

Organism: Carpinus fangiana
Source: MapMan bin assignment (PLAZA 5.0)

Genes assigned to this bin (1):
- Cfa000593

Identifier: 17.7.2.1.29
Parent bin: Protein biosynthesis > organelle machinery > plastidial ribosome > large ribosomal subunit proteome
